One subsystem of [Clostridium]_celerecrescens_strain_152B_SEED_model (LuisSoares/MMinte), a genome-scale metabolic model of Lacrimispora celerecrescens: 3 reactions and 3 genes.
The model file names no subsystems; reactions are grouped by the subsystem or pathway that their identifiers have in BiGG, VMH, KEGG or MetaCyc, so a group may be only a fragment of its pathway.

reaction | equation | compartment | EC | gene rule | PMID
Putrescine:putrescine 4-aminobutyltransferase (ammonia-forming) | 2 Putrescine <-> NH3 + Homospermidine | cytosol_0 | 2.5.1.44 | RefSeq.29354.3.JPME01000010.CDS.337490.338644.rev or fig|29354.3.peg.1687 | -
S 2 Amino 6 oxohexanoate hydro lyase spontaneous | 2-Aminoadipate 6-semialdehyde -> H2O + H+ + delta1-Piperideine-6-L-carboxylate | cytosol_0 | 1.4.1.18 | RefSeq.29354.3.JPME01000002.CDS.114713.115498.fwd | -
L-Lysine:NAD+ 6-oxidoreductase (deaminating) | H2O + NAD + L-Lysine <-> NADH + NH3 + H+ + Allysine | cytosol_0 | 1.4.1.18 | RefSeq.29354.3.JPME01000002.CDS.114713.115498.fwd | -

Subsystem: Tropane, piperidine and pyridine alkaloid biosynthesis